1-deoxy-D-xylulose 5-phosphate biosynthesis in Alterirhizorhabdus solaris

Class: Metabolic intermediate biosynthesis. Proteins placed by automatic annotation (unreviewed entries).

Sub-pathway: 1-deoxy-D-xylulose 5-phosphate from D-glyceraldehyde 3-phosphate and pyruvate
Step 1 of 1: 1-deoxy-D-xylulose-5-phosphate synthase (EC 2.2.1.7). Genes: dxs (FOY91_03065, A0A558RBY9)
  D-glyceraldehyde 3-phosphate + pyruvate + H(+) = 1-deoxy-D-xylulose 5-phosphate + CO2 [RHEA:12605]
